1,6-anhydro-N-acetylmuramate degradation in Shewanella mangrovi

Class: Amino-sugar metabolism. Proteins placed by automatic annotation (unreviewed entries).

Member: anhydro-N-acetylmuramic acid kinase (EC 2.7.1.170). Genes: anmK (HR45_07625, A0A094JGP7)
  1,6-anhydro-N-acetyl-beta-muramate + ATP + H2O = N-acetyl-D-muramate 6-phosphate + ADP + H(+) [RHEA:24952]
